Dimethylallyl diphosphate biosynthesis in Aspergillus minisclerotigenes

Class: Isoprenoid biosynthesis. Proteins placed by automatic annotation (unreviewed entries).

Sub-pathway: dimethylallyl diphosphate from isopentenyl diphosphate
Step 1 of 1: isopentenyl-diphosphate Delta-isomerase (EC 5.3.3.2). Genes: BDV30DRAFT_228041 (A0A5N6IY46), BDV30DRAFT_225039 (A0A5N6J9X0)
  isopentenyl diphosphate = dimethylallyl diphosphate [RHEA:23284]
